Organism: Thermococcus radiotolerans. Proteins placed by automatic annotation (unreviewed entries).

Sub-pathway: dUMP from dCTP (dUTP route)
Step 1 of 2: dCTP deaminase (EC 3.5.4.13). Genes: dcd (A3L10_04380, A0A2Z2N0G1)
  dCTP + H2O + H(+) = dUTP + NH4(+) [RHEA:22680]

Pathway: dUMP biosynthesis (pyrimidine metabolism) in Thermococcus radiotolerans.
